Pyruvate oxidation in Thalassococcus S3

Genome GCF_004216475.1 (Alphaproteobacteria); 5 of 10 orthologous groups present.

- AcoB, Pyruvate/2-oxoglutarate/acetoin dehydrogenase complex, dehydrogenase (E1) component, beta subunit (COG0022; EC 1.2.4.1): CFI11_RS06180 (WP_130404093.1, 678 aa), CFI11_RS11740 (WP_130406140.1, 736 aa), CFI11_RS13585 (WP_130406827.1, 460 aa), CFI11_RS15300 (WP_130407447.1, 325 aa)
  N(6)-[(R)-lipoyl]-L-lysyl-[protein] + pyruvate + H(+) = N(6)-[(R)-S(8)-acetyldihydrolipoyl]-L-lysyl-[protein] + CO2
- AceF, Pyruvate/2-oxoglutarate dehydrogenase complex, dihydrolipoamide acyltransferase (E2) component (COG0508; EC 2.3.1.12): CFI11_RS04300 (WP_130403403.1, 502 aa), CFI11_RS13585 (WP_130406827.1, 460 aa), CFI11_RS13590 (WP_130406829.1, 433 aa), CFI11_RS15285 (WP_165390277.1, 233 aa), CFI11_RS15290 (WP_130407443.1, 83 aa)
  N(6)-[(R)-dihydrolipoyl]-L-lysyl-[protein] + acetyl-CoA = N(6)-[(R)-S(8)-acetyldihydrolipoyl]-L-lysyl-[protein] + CoA
- PorG, Pyruvate:ferredoxin oxidoreductase or related 2-oxoacid:ferredoxin oxidoreductase, gamma subunit (COG1014; EC 1.2.7.1): CFI11_RS04640 (WP_130403520.1, 509 aa), CFI11_RS05605 (WP_130403891.1, 1140 aa), CFI11_RS13365 (WP_130406741.1, 1140 aa)
  2 oxidized [2Fe-2S]-[ferredoxin] + pyruvate + CoA = 2 reduced [2Fe-2S]-[ferredoxin] + acetyl-CoA + CO2 + H(+)
- AcoA, TPP-dependent pyruvate or acetoin dehydrogenase subunit alpha (COG1071; EC 1.2.4.1): CFI11_RS06180 (WP_130404093.1, 678 aa), CFI11_RS11740 (WP_130406140.1, 736 aa), CFI11_RS13580 (WP_130406825.1, 336 aa), CFI11_RS15295 (WP_165390278.1, 320 aa)
  N(6)-[(R)-lipoyl]-L-lysyl-[protein] + pyruvate + H(+) = N(6)-[(R)-S(8)-acetyldihydrolipoyl]-L-lysyl-[protein] + CO2
- PorD, Pyruvate:ferredoxin oxidoreductase or related 2-oxoacid:ferredoxin oxidoreductase, delta subunit (COG1144; EC 1.2.7.1): CFI11_RS14295 (WP_130407075.1, 651 aa)
  2 oxidized [2Fe-2S]-[ferredoxin] + pyruvate + CoA = 2 reduced [2Fe-2S]-[ferredoxin] + acetyl-CoA + CO2 + H(+)
Not found in this genome: PorA (COG0674), PorB (COG1013), PflD (COG1882), AceE (COG2609), PDC1 (COG3961)
